Pathway: DNA replication - Hymenobacter volaticus
KEGG pathway hvl03030
Organism: Hymenobacter volaticus (Prokaryotes > Bacteria > Bacteroidota > Hymenobacter)
Genes are placed on KEGG's reference pathway by orthology. The organism may not use every step.
Class: Genetic Information Processing > Replication and repair

[Genes]
MUN86_01390: hypothetical protein [K02342; EC 2.7.7.7]
MUN86_06870: 3'-5' exonuclease [K02342; EC 2.7.7.7]
MUN86_10885: GIY-YIG nuclease family protein [K02342; EC 2.7.7.7]
dnaE (MUN86_18030): DNA polymerase III subunit alpha [K02337; EC 2.7.7.7]
dnaX (MUN86_03480): DNA polymerase III subunit gamma/tau [K02343; EC 2.7.7.7]
MUN86_18485: DNA polymerase III subunit delta [K02341; EC 2.7.7.7]
holA (MUN86_11165): DNA polymerase III subunit delta [K02340; EC 2.7.7.7]
dnaN (MUN86_08445): DNA polymerase III subunit beta [K02338; EC 2.7.7.7]
MUN86_02195: single-stranded DNA-binding protein [K03111]
rnhA (MUN86_07905): ribonuclease HI [K03469; EC 3.1.26.4]
